MapMan bin: Protein translocation > nucleus > nucleocytoplasmic transport > nuclear pore complex (NPC) > central subcomplex > nucleoporin (NUP58)
Species: Aegilops tauschii
Database: MapMan bin assignment (PLAZA 5.0)
Identifier: 23.5.1.1.6.3
Parent bin: Protein translocation > nucleus > nucleocytoplasmic transport > nuclear pore complex (NPC) > central subcomplex

Genes assigned to this bin (3):
- AET4Gv20686100
- AET5Gv20563600
- AET5Gv20929100
